A KEGG organism pathway
Organism: Cornus florida (flowering dogwood) (Eukaryotes > Plants > Eudicots > Dogwood family)
The steps and any description are KEGG's general ones. This genome's genes are matched to them by orthology.
Only part of this genome's gene assignments is listed here.

[Reactions]
3,4-Dihydroxy-L-phenylalanine => Dopamine. 3,4-Dihydroxy-L-phenylalanine <=> Dopamine + CO2 (R02080, EC 4.1.1.28). Catalysed by aromatic-L-amino-acid/L-tryptophan decarboxylase: 132306697.
L-Tyrosine => 3-(4-Hydroxyphenyl)pyruvate. L-Tyrosine + 2-Oxoglutarate <=> 3-(4-Hydroxyphenyl)pyruvate + L-Glutamate (R00734, EC 2.6.1.1). Catalysed by aspartate aminotransferase, chloroplastic: 132285522; aspartate aminotransferase, mitochondrial: 132308969.
L-Tyrosine => Tyramine. L-Tyrosine <=> Tyramine + CO2 (R00736, EC 4.1.1.28). Catalysed by aromatic-L-amino-acid/L-tryptophan decarboxylase: 132306697.

The pathway described above: Isoquinoline alkaloid biosynthesis - Cornus florida (flowering dogwood)
KEGG pathway cflo00950
Class: Metabolism > Biosynthesis of other secondary metabolites
